Organism: Pseudooceanicola pacificus. Proteins placed by automatic annotation (unreviewed entries).

Sub-pathway: chorismate from D-erythrose 4-phosphate and phosphoenolpyruvate
Step 2 of 7: 3-dehydroquinate synthase (EC 4.2.3.4). Genes: aroB (GLS40_03215, A0A844W8C9)
  7-phospho-2-dehydro-3-deoxy-D-arabino-heptonate = 3-dehydroquinate + phosphate [RHEA:21968]
Step 3 of 7: 3-dehydroquinate dehydratase (EC 4.2.1.10). Genes: aroQ (GLS40_01765, A0A844W0W8)
  3-dehydroquinate = 3-dehydroshikimate + H2O [RHEA:21096]
Step 4 of 7: shikimate dehydrogenase (NADP(+)) (EC 1.1.1.25). Genes: aroE (GLS40_02710, A0A844W844), aroE (GLS40_03905, A0A844WB91), aroE (GLS40_08350, A0A844WF70)
  shikimate + NADP(+) = 3-dehydroshikimate + NADPH + H(+) [RHEA:17737]
Step 5 of 7: shikimate kinase (EC 2.7.1.71). Genes: aroK (GLS40_03210, A0A844WB15)
  shikimate + ATP = 3-phosphoshikimate + ADP + H(+) [RHEA:13121]
Step 6 of 7: 3-phosphoshikimate 1-carboxyvinyltransferase (EC 2.5.1.19). Genes: aroA (GLS40_14375, A0A844WEN6)
  3-phosphoshikimate + phosphoenolpyruvate = 5-O-(1-carboxyvinyl)-3-phosphoshikimate + phosphate [RHEA:21256]
Step 7 of 7: chorismate synthase (EC 4.2.3.5). Genes: aroC (GLS40_01755, A0A844W7P0)
  5-O-(1-carboxyvinyl)-3-phosphoshikimate = chorismate + phosphate [RHEA:21020]

Pathway: chorismate biosynthesis (metabolic intermediate biosynthesis) in Pseudooceanicola pacificus.
